Organism: Sulfuriflexus mobilis aks1, genome GCF_003967195.1 (Gammaproteobacteria); 18 of 23 orthologous groups of one pathway present.

- AroGA, 3-deoxy-D-arabino-heptulosonate 7-phosphate (DAHP) synthase (COG2876; EC 2.5.1.54): EL386_RS07265 (WP_126454838.1, 369 aa)
  D-erythrose 4-phosphate + phosphoenolpyruvate + H2O = 7-phospho-2-dehydro-3-deoxy-D-arabino-heptonate + phosphate
- AroG1, 3-deoxy-D-arabino-heptulosonate 7-phosphate (DAHP) synthase (COG0722; EC 2.5.1.54): EL386_RS14550 (WP_126456945.1, 358 aa)
  D-erythrose 4-phosphate + phosphoenolpyruvate + H2O = 7-phospho-2-dehydro-3-deoxy-D-arabino-heptonate + phosphate
- AroB, 3-dehydroquinate synthetase (COG0337; EC 4.2.3.4): EL386_RS00620 (WP_126452261.1, 364 aa)
  7-phospho-2-dehydro-3-deoxy-D-arabino-heptonate = 3-dehydroquinate + phosphate
- AroQ, 3-dehydroquinate dehydratase (COG0757; EC 4.2.1.10): EL386_RS14360 (WP_126456909.1, 145 aa)
  3-dehydroquinate = 3-dehydroshikimate + H2O
- AroE, Shikimate 5-dehydrogenase (COG0169; EC 1.1.1.25): EL386_RS15220 (WP_126457065.1, 274 aa)
  shikimate + NADP(+) = 3-dehydroshikimate + NADPH + H(+)
- AroK, Shikimate kinase (COG0703; EC 2.7.1.71): EL386_RS00625 (WP_126452263.1, 177 aa)
  shikimate + ATP = 3-phosphoshikimate + ADP + H(+)
- AroA, 5-enolpyruvylshikimate-3-phosphate synthase (COG0128; EC 2.5.1.19): EL386_RS08935 (WP_126455432.1, 437 aa)
  3-phosphoshikimate + phosphoenolpyruvate = 5-O-(1-carboxyvinyl)-3-phosphoshikimate + phosphate
- AroC, Chorismate synthase (COG0082; EC 4.2.3.5): EL386_RS10685 (WP_126456074.1, 366 aa)
  5-O-(1-carboxyvinyl)-3-phosphoshikimate = chorismate + phosphate
- PheA, Chorismate mutase (COG1605; EC 5.4.99.5): EL386_RS08950 (WP_126455438.1, 361 aa)
  chorismate = prephenate
- PheA2, Prephenate dehydratase (COG0077; EC 4.2.1.51): EL386_RS08950 (WP_126455438.1, 361 aa)
  prephenate + H(+) = 3-phenylpyruvate + CO2 + H2O
- TyrA, Prephenate dehydrogenase (COG0287; EC 1.3.1.12): EL386_RS08940 (WP_126455434.1, 284 aa)
  prephenate + NAD(+) = 3-(4-hydroxyphenyl)pyruvate + CO2 + NADH
- TrpE, Anthranilate/para-aminobenzoate synthases component I (COG0147): EL386_RS01910 (WP_126452744.1, 492 aa), EL386_RS07465 (WP_126457271.1, 464 aa)
- PabA, Anthranilate/para-aminobenzoate synthase component II (glutamine amidotransferase) (COG0512): EL386_RS01915 (WP_126452746.1, 196 aa)
- TrpD, Anthranilate phosphoribosyltransferase glycosyltransferase domain (COG0547; EC 2.4.2.18): EL386_RS01920 (WP_126452748.1, 339 aa), EL386_RS08135 (WP_126455144.1, 376 aa)
  N-(5-phospho-beta-D-ribosyl)anthranilate + diphosphate = 5-phospho-alpha-D-ribose 1-diphosphate + anthranilate
- TrpF, Phosphoribosylanthranilate isomerase (COG0135; EC 5.3.1.24): EL386_RS10485 (WP_126455998.1, 212 aa)
  N-(5-phospho-beta-D-ribosyl)anthranilate = 1-(2-carboxyphenylamino)-1-deoxy-D-ribulose 5-phosphate
- TrpC, Indole-3-glycerol phosphate synthase (COG0134; EC 4.1.1.48): EL386_RS01925 (WP_126452750.1, 265 aa)
  1-(2-carboxyphenylamino)-1-deoxy-D-ribulose 5-phosphate + H(+) = (1S,2R)-1-C-(indol-3-yl)glycerol 3-phosphate + CO2 + H2O
- TrpA, Tryptophan synthase alpha chain (COG0159; EC 4.2.1.20): EL386_RS10475 (WP_126455993.1, 268 aa)
  (1S,2R)-1-C-(indol-3-yl)glycerol 3-phosphate + L-serine = D-glyceraldehyde 3-phosphate + L-tryptophan + H2O
- TrpB, Tryptophan synthase beta chain (COG0133; EC 4.2.1.20): EL386_RS10480 (WP_126455996.1, 406 aa)
  (1S,2R)-1-C-(indol-3-yl)glycerol 3-phosphate + L-serine = D-glyceraldehyde 3-phosphate + L-tryptophan + H2O
Not found in this genome: AroG2 (COG3200), AroD (COG0710), AroK2 (COG1685), AroH (COG4401), TrpB2 (COG1350)

Pathway or system: Aromatic amino acid biosynthesis.
